Organism: Streptomyces qinzhouensis. Proteins placed by automatic annotation (unreviewed entries).

Member: glutathione gamma-glutamate hydrolase (EC 3.4.19.13); gamma-glutamyltransferase (EC 2.3.2.2). Genes: ggt (FQU76_28055, A0A5B8IMB1)
  glutathione + H2O = L-cysteinylglycine + L-glutamate [RHEA:28807]
  an N-terminal (5-L-glutamyl)-[peptide] + an alpha-amino acid = 5-L-glutamyl amino acid + an N-terminal L-alpha-aminoacyl-[peptide] [RHEA:23904]
  an S-substituted glutathione + H2O = an S-substituted L-cysteinylglycine + L-glutamate [RHEA:59468]

Pathway: glutathione metabolism (sulfur metabolism) in Streptomyces qinzhouensis.
